# RNA degradation - Aliarcobacter faecis
KEGG pathway afc03018
Organism: Aliarcobacter faecis (Prokaryotes > Bacteria > Campylobacterota > Aliarcobacter)
Genes are placed on KEGG's reference pathway by orthology. The organism may not use every step.
Class: Genetic Information Processing > Folding, sorting and degradation

Genes
- rppH (AFAEC_1145): RNA pyrophosphohydrolase [K08311; EC 3.6.1.-]
- eno (AFAEC_0088): enolase [K01689; EC 4.2.1.11]
- pnp (AFAEC_1207): polynucleotide phosphorylase [K00962; EC 2.7.7.8]
- AFAEC_0979: DEAD/DEAH box helicase [K11927; EC 5.6.2.7]
- rnr (AFAEC_2036): ribonuclease R [K12573; EC 3.1.13.1]
- AFAEC_2218: DEAD-box ATP-dependent RNA helicase [K05592; EC 5.6.2.7]
- rho (AFAEC_1960): transcription termination factor [K03628]
- AFAEC_1415: ribonuclease Y [K18682; EC 3.1.-.-]
- AFAEC_2208: mRNA degradation ribonuclease J1/J2 (metallo-beta-lactamase superfamily) [K12574; EC 3.1.-.-]
- dnaK (AFAEC_0163): DnaK system heat shock chaperone [K04043]
- groEL (AFAEC_0514): 60 kD chaperonin (cpn60) [K04077; EC 5.6.1.7]
- AFAEC_0614: polyphosphate kinase 2 [K22468; EC 2.7.4.34]
- AFAEC_0615: polyphosphate kinase 2 [K22468; EC 2.7.4.34]
- ppk2 (AFAEC_1712): polyphosphate kinase 2 [K22468; EC 2.7.4.34]
